Exchange and demand reactions in unclassified Roseburia (metagenomic species pangenome msp_0094)
Subsystem of Gut microbiome atlas model msp_0094, a genome-scale metabolic model of unclassified Roseburia (metagenomic species pangenome msp_0094). It holds 138 reactions.

Boundary reactions, boundary, both ways: Cl-; Cu2+; Mg; Ca2+; H2O; H2; Fe2+; fe3; L-Alanine; L-Arginine; L-Asparagine; L-Aspartate; L-Cysteine; L-Glutamate; L-Glutamine; L-Histidine; L-Isoleucine; L-Leucine; L-Lysine; L-Methionine; L-Phenylalanine; L-Threonine; L-Tryptophan; L-Tyrosine; L-Valine; Glycine; L-Proline; Mn2+; Co2+; Folate; H+; Zn2+; L-Serine.

Boundary reactions, boundary, enters the system: Sulfate; Nitrite; Phosphate; D-Glucose; Adenosine; AMP; Deoxyadenosine; Deoxycytidine; D-Ribose; Heme; HYXN; Inosine; LACT; L-Arabinose; Maltose; Niacin; Pyridoxal; Riboflavin; Sucrose; Thymidine; Thyminose; Uracil; Uridine; PAN; D-Fructose; D-Mannose; L-Rhamnose; beta D-Galactose; Starch; Melibiose; Sulfite.

Boundary reactions, boundary, leaves the system: NH3; Biomass; Butyrate; D-Lactate; Ethanol; Formate; L-Lactate; Propionate; CO2; Acetate; Succinate; H2S; Acetaldehyde; Choline; Acetoacetate; Formaldehyde; Fumarate; indol; Isovaleric acid.

Boundary reactions, boundary, closed by default: O2; Amylotriose; BIOT; Cytidine; Cytosine; D-Alanine; Deoxyguanosine; Deoxyinosine; Deoxyuridine; D-Serine; GLUM; Glycerol; GSH; Guanine; Homocysteine; L-Inositol; Ornithine; PPi; XAN; 5'-Deoxyadenosine; Calomide; Citrate; Cys-Gly; Glycolaldehyde; Maltohexaose; Methanol; N-Acetyl-D-glucosamine; PM; Putrescine; Sorbitol; Spermidine; Taurine; Thiamin; Oxidized glutathione; Adenine; Nicotinamide; D-Glutamate; Nitrate; N-Acetyl-D-mannosamine; Siroheme; Selenate; Menaquinone 7; 2-Demethylmenaquinone 8; Menaquinone 8; Ubiquinone-8; ABEE; Neu5Ac; Nicotinamide ribonucleotide; 1,2-Diacyl-sn-glycerol dioctadecanoyl; L-Fucose; Arabinan; Amylose; Melitose; H2O2; NO.